A KEGG organism pathway
Organism: Corynebacterium glaucum (Prokaryotes > Bacteria > Actinomycetota > Corynebacterium)
Genes are placed on KEGG's reference pathway by orthology. The organism may not use every step.

## Reactions
* Anthraniloyl-CoA => 2-Methylquinolin-4-ol. Anthraniloyl-CoA + 2 Malonyl-CoA <=> 2-Methylquinolin-4-ol + 3 CO2 + 3 CoA (R12049, EC 2.3.1.-). Catalysed by acyl carrier protein: CGLAU_08985.
* O-Phospho-L-serine => N-[(2S)-2-Amino-2-carboxyethyl]-L-glutamate. O-Phospho-L-serine + L-Glutamate <=> N-[(2S)-2-Amino-2-carboxyethyl]-L-glutamate + Orthophosphate (R11705, EC 2.5.1.140). Catalysed by N-(2-amino-2-carboxyethyl)-L-glutamate synthase: sbnA (CGLAU_05755).

This pathway is Biosynthesis of various antibiotics - Corynebacterium glaucum.
KEGG pathway cgv00998
Class: Metabolism > Biosynthesis of other secondary metabolites
